CTP biosynthesis via de novo pathway in Desulfomicrobium orale DSM 12838

Class: Pyrimidine metabolism. Proteins placed by automatic annotation (unreviewed entries).

Sub-pathway: UDP from UMP (UMPK route)
Step 1 of 1: UMP kinase (EC 2.7.4.22). Genes: pyrH (AXF15_11145, A0A120KNA9)
  UMP + ATP = UDP + ADP [RHEA:24400]
